Cationic antimicrobial peptide (CAMP) resistance - Chryseobacterium scophthalmum
KEGG pathway csco01503
Organism: Chryseobacterium scophthalmum (Prokaryotes > Bacteria > Bacteroidota > Chryseobacterium)
The steps and any description are KEGG's general ones. This genome's genes are matched to them by orthology.
Only part of this genome's gene assignments is listed here.
Class: Human Diseases > Drug resistance: antimicrobial

[Interactions and regulation (reference wiring, genes placed by orthology)]
* ACLB9Y_01845 [acrB] binds ACLB9Y_06005 [tolC].
* lpxA activates KDO2-lipid A.

[Genes]
* lpxA (ACLB9Y_03745): (GenBank) acyl-ACP--UDP-N-acetylglucosamine O-acyltransferase [K00677; EC 2.3.1.129]
* ACLB9Y_02365: N-acetylmuramoyl-L-alanine amidase family protein [K01448; EC 3.5.1.28]
* ACLB9Y_16135: N-acetylmuramoyl-L-alanine amidase family protein [K01448; EC 3.5.1.28]
* ACLB9Y_07145: peptidylprolyl isomerase [K03767; EC 5.2.1.8]
* ACLB9Y_16115: trypsin-like peptidase domain-containing protein [K04771; EC 3.4.21.107]
* ACLB9Y_06005: TolC family protein [K12340]
* ACLB9Y_01845: efflux RND transporter permease subunit [K18138]
